Organism: Aspergillus avenaceus. Proteins placed by automatic annotation (unreviewed entries).

Sub-pathway: xanthine from guanine
Step 1 of 1: guanine deaminase (EC 3.5.4.3). Genes: BDV25DRAFT_127638 (A0A5N6U3P8)
  guanine + H2O + H(+) = xanthine + NH4(+) [RHEA:14665]

Pathway: guanine degradation (purine metabolism) in Aspergillus avenaceus.
